Protein ubiquitination in uncultured eukaryote

Class: Protein modification. Proteins placed by automatic annotation (unreviewed entries).

Other members. Genes: Skp1 (K7ZUX8)
